Aminoacyl-tRNA biosynthesis - Xenorhabdus budapestensis
KEGG pathway xbu00970
Organism: Xenorhabdus budapestensis (Prokaryotes > Bacteria > Enterobacteria > Xenorhabdus)
Genes are placed on KEGG's reference pathway by orthology. The organism may not use every step.
Class: Genetic Information Processing > Translation

[Reactions]
- L-Tyrosine => L-Tyrosyl-tRNA(Tyr). ATP + L-Tyrosine + tRNA(Tyr) <=> AMP + Diphosphate + L-Tyrosyl-tRNA(Tyr) (R02918, EC 6.1.1.1). Catalysed by tyrosyl-tRNA synthetase: tyrS (HGO23_09200).
- L-Alanine => L-Alanyl-tRNA. ATP + L-Alanine + tRNA(Ala) <=> AMP + Diphosphate + L-Alanyl-tRNA (R03038, EC 6.1.1.7). Catalysed by alanyl-tRNA synthetase: alaS (HGO23_14080).
- L-Arginine => L-Arginyl-tRNA(Arg). ATP + L-Arginine + tRNA(Arg) <=> AMP + Diphosphate + L-Arginyl-tRNA(Arg) (R03646, EC 6.1.1.19). Catalysed by arginyl-tRNA synthetase: argS (HGO23_10745).
- L-Asparagine => L-Asparaginyl-tRNA(Asn). ATP + L-Asparagine + tRNA(Asn) <=> AMP + Diphosphate + L-Asparaginyl-tRNA(Asn) (R03648, EC 6.1.1.22). Catalysed by asparaginyl-tRNA synthetase: HGO23_02970, asnS (HGO23_12275).
- L-Cysteine => L-Cysteinyl-tRNA(Cys). ATP + L-Cysteine + tRNA(Cys) <=> AMP + Diphosphate + L-Cysteinyl-tRNA(Cys) (R03650, EC 6.1.1.16). Catalysed by cysteinyl-tRNA synthetase: cysS (HGO23_15825).
- L-Glutamine => Glutaminyl-tRNA. ATP + L-Glutamine + tRNA(Gln) <=> AMP + Diphosphate + Glutaminyl-tRNA (R03652, EC 6.1.1.18). Catalysed by glutaminyl-tRNA synthetase: glnS (HGO23_13620).
- Glycine => Glycyl-tRNA(Gly). ATP + Glycine + tRNA(Gly) <=> AMP + Diphosphate + Glycyl-tRNA(Gly) (R03654, EC 6.1.1.14). Catalysed by glycyl-tRNA synthetase alpha chain: glyQ (HGO23_00950); glycyl-tRNA synthetase beta chain: glyS (HGO23_00945).
- L-Histidine => L-Histidyl-tRNA(His). ATP + L-Histidine + tRNA(His) <=> AMP + Diphosphate + L-Histidyl-tRNA(His) (R03655, EC 6.1.1.21). Catalysed by histidyl-tRNA synthetase: hisS (HGO23_07005).
- L-Isoleucine => L-Isoleucyl-tRNA(Ile). ATP + L-Isoleucine + tRNA(Ile) <=> AMP + Diphosphate + L-Isoleucyl-tRNA(Ile) (R03656, EC 6.1.1.5). Catalysed by isoleucyl-tRNA synthetase: ileS (HGO23_03355).
- L-Leucine => L-Leucyl-tRNA. ATP + L-Leucine + tRNA(Leu) <=> AMP + Diphosphate + L-Leucyl-tRNA (R03657, EC 6.1.1.4). Catalysed by leucyl-tRNA synthetase: HGO23_03000, leuS (HGO23_13735).
- L-Lysine => L-Lysyl-tRNA. ATP + L-Lysine + tRNA(Lys) <=> AMP + Diphosphate + L-Lysyl-tRNA (R03658, EC 6.1.1.6). Catalysed by lysyl-tRNA synthetase, class II: HGO23_05135, lysS (HGO23_15245).
- L-Methionine => L-Methionyl-tRNA. ATP + L-Methionine + tRNA(Met) <=> AMP + Diphosphate + L-Methionyl-tRNA (R03659, EC 6.1.1.10). Catalysed by methionyl-tRNA synthetase: metG (HGO23_12630).
- L-Methionyl-tRNA + 10-Formyltetrahydrofolate <=> Tetrahydrofolate + N-Formylmethionyl-tRNA (R03940, EC 2.1.2.9). Catalysed by methionyl-tRNA formyltransferase: fmt (HGO23_18430).
- L-Phenylalanine => L-Phenylalanyl-tRNA(Phe). ATP + L-Phenylalanine + tRNA(Phe) <=> AMP + Diphosphate + L-Phenylalanyl-tRNA(Phe) (R03660, EC 6.1.1.20). Catalysed by phenylalanyl-tRNA synthetase alpha chain: pheS (HGO23_08965); phenylalanyl-tRNA synthetase beta chain: pheT (HGO23_08970).
- L-Proline => L-Prolyl-tRNA(Pro). ATP + L-Proline + tRNA(Pro) <=> AMP + Diphosphate + L-Prolyl-tRNA(Pro) (R03661, EC 6.1.1.15). Catalysed by prolyl-tRNA synthetase: HGO23_03005, proS (HGO23_16545).
- L-Serine => L-Seryl-tRNA(Ser). ATP + L-Serine + tRNA(Ser) <=> AMP + Diphosphate + L-Seryl-tRNA(Ser) (R03662, EC 6.1.1.11). Catalysed by seryl-tRNA synthetase: serS (HGO23_12415).
- L-Threonine => L-Threonyl-tRNA(Thr). ATP + L-Threonine + tRNA(Thr) <=> AMP + Diphosphate + L-Threonyl-tRNA(Thr) (R03663, EC 6.1.1.3). Catalysed by threonyl-tRNA synthetase: thrS (HGO23_08945).
- L-Tryptophan => L-Tryptophanyl-tRNA(Trp). ATP + L-Tryptophan + tRNA(Trp) <=> AMP + Diphosphate + L-Tryptophanyl-tRNA(Trp) (R03664, EC 6.1.1.2). Catalysed by tryptophanyl-tRNA synthetase: trpS (HGO23_00320).
- L-Valine => L-Valyl-tRNA(Val). ATP + L-Valine + tRNA(Val) <=> AMP + Diphosphate + L-Valyl-tRNA(Val) (R03665, EC 6.1.1.9). Catalysed by valyl-tRNA synthetase: HGO23_17400.
- L-Aspartate => L-Aspartyl-tRNA(Asp). tRNA(Asp) + L-Aspartate + ATP <=> L-Aspartyl-tRNA(Asp) + Diphosphate + AMP (R05577, EC 6.1.1.12). Catalysed by aspartyl-tRNA synthetase: aspS (HGO23_10720).
- L-Glutamate => L-Glutamyl-tRNA(Glu). tRNA(Glu) + L-Glutamate + ATP <=> L-Glutamyl-tRNA(Glu) + Diphosphate + AMP (R05578, EC 6.1.1.17). Catalysed by glutamyl-tRNA synthetase: gltX (HGO23_07220).
- L-Serine => L-Seryl-tRNA(Sec). ATP + L-Serine + tRNA(Sec) <=> AMP + Diphosphate + L-Seryl-tRNA(Sec) (R08218, EC 6.1.1.11). Catalysed by seryl-tRNA synthetase: serS.
- L-Seryl-tRNA(Sec) => L-Selenocysteinyl-tRNA(Sec). L-Seryl-tRNA(Sec) + Selenophosphoric acid <=> L-Selenocysteinyl-tRNA(Sec) + Orthophosphate (R08219, EC 2.9.1.1). Catalysed by L-seryl-tRNA(Ser) seleniumtransferase: HGO23_00535.

[Other genes on the map]
- HGO23_03900: tRNA-Ala [K14218]
- HGO23_07210: tRNA-Ala [K14218]
- HGO23_07215: tRNA-Ala [K14218]
- HGO23_13940: tRNA-Ala [K14218]
- HGO23_16500: tRNA-Ala [K14218]
- HGO23_03955: tRNA-Arg [K14219]
- HGO23_07360: tRNA-Arg [K14219]
- HGO23_14050: tRNA-Arg [K14219]
- HGO23_14055: tRNA-Arg [K14219]
- HGO23_14060: tRNA-Arg [K14219]
- HGO23_14065: tRNA-Arg [K14219]
- HGO23_18210: tRNA-Arg [K14219]
- HGO23_12095: tRNA-Asn [K14220]
- HGO23_12100: tRNA-Asn [K14220]
- HGO23_12105: tRNA-Asn [K14220]
- HGO23_12110: tRNA-Asn [K14220]
- HGO23_05290: tRNA-Asp [K14221]
- HGO23_16485: tRNA-Asp [K14221]
- HGO23_18370: tRNA-Asp [K14221]
- HGO23_11250: tRNA-Cys [K14222]
- HGO23_13655: tRNA-Gln [K14223]
- HGO23_13660: tRNA-Gln [K14223]
- HGO23_13670: tRNA-Gln [K14223]
- HGO23_00250: tRNA-Glu [K14224]
- HGO23_01675: tRNA-Glu [K14224]
- HGO23_18385: tRNA-Glu [K14224]
- HGO23_18685: tRNA-Glu [K14224]
- HGO23_11245: tRNA-Gly [K14225]
- HGO23_17995: tRNA-Gly [K14225]
- HGO23_18010: tRNA-Gly [K14225]
- HGO23_18635: tRNA-Gly [K14225]
- HGO23_18205: tRNA-His [K14226]
- HGO23_03895: tRNA-Ile [K14227]
- HGO23_13945: tRNA-Ile [K14227]
- HGO23_16505: tRNA-Ile [K14227]
- HGO23_03150: tRNA-Leu [K14228]
- HGO23_03155: tRNA-Leu [K14228]
- HGO23_11255: tRNA-Leu [K14228]
- HGO23_13650: tRNA-Leu [K14228]
- HGO23_17365: tRNA-Leu [K14228]
- HGO23_17725: tRNA-Leu [K14228]
- HGO23_18200: tRNA-Leu [K14228]
- HGO23_07240: tRNA-Lys [K14229]
- HGO23_07245: tRNA-Lys [K14229]
- HGO23_07250: tRNA-Lys [K14229]
- HGO23_13345: tRNA-Lys [K14229]
- HGO23_02415: tRNA-Ile [K14230]
- HGO23_13645: tRNA-Met [K14230]
- HGO23_13665: tRNA-Met [K14230]
- HGO23_16830: tRNA-Met [K14230]
- HGO23_16835: tRNA-Met [K14230]
- HGO23_16840: tRNA-Met [K14230]
- HGO23_16845: tRNA-Met [K14230]
- HGO23_17720: tRNA-Met [K14230]
- HGO23_02500: tRNA-Phe [K14231]
- HGO23_06215: tRNA-Phe [K14231]
- HGO23_12910: tRNA-Phe [K14231]
- HGO23_14355: tRNA-Phe [K14231]
- HGO23_00940: tRNA-Pro [K14232]
- HGO23_08140: tRNA-Pro [K14232]
- HGO23_18195: tRNA-Pro [K14232]
- HGO23_07955: tRNA-Ser [K14233]
- HGO23_08055: tRNA-Ser [K14233]
- HGO23_10780: tRNA-Ser [K14233]
- HGO23_10785: tRNA-Ser [K14233]
- HGO23_14070: tRNA-Ser [K14233]
- HGO23_07950: tRNA-Thr [K14234]
- HGO23_18630: tRNA-Thr [K14234]
- HGO23_18645: tRNA-Thr [K14234]
- HGO23_18670: tRNA-Thr [K14234]
- HGO23_18365: tRNA-Trp [K14235]
- HGO23_09535: tRNA-Tyr [K14236]
- HGO23_18640: tRNA-Tyr [K14236]
- HGO23_07225: tRNA-Val [K14237]
- HGO23_07230: tRNA-Val [K14237]
- HGO23_07235: tRNA-Val [K14237]
- HGO23_09115: tRNA-Val [K14237]
- HGO23_09120: tRNA-Val [K14237]
